Organism: Lupinus albus. Proteins placed by automatic annotation (unreviewed entries).

Sub-pathway: L-histidine from 5-phospho-alpha-D-ribose 1-diphosphate
Step 1 of 9: ATP phosphoribosyltransferase (EC 2.4.2.17). Genes: Lalb_Chr25g0278781 (A0A6A5M461)
  1-(5-phospho-beta-D-ribosyl)-ATP + diphosphate = 5-phospho-alpha-D-ribose 1-diphosphate + ATP [RHEA:18473]
Step 3 of 9: phosphoribosyl-AMP cyclohydrolase (EC 3.5.4.19); phosphoribosyl-ATP diphosphatase (EC 3.6.1.31). Genes: Lalb_Chr02g0153581 (A0A6A4R182)
  1-(5-phospho-beta-D-ribosyl)-5'-AMP + H2O = 1-(5-phospho-beta-D-ribosyl)-5-[(5-phospho-beta-D-ribosylamino)methylideneamino]imidazole-4-carboxamide [RHEA:20049]
  1-(5-phospho-beta-D-ribosyl)-ATP + H2O = 1-(5-phospho-beta-D-ribosyl)-5'-AMP + diphosphate + H(+) [RHEA:22828]
Step 4 of 9: 1-(5-phosphoribosyl)-5-[(5-phosphoribosylamino)methylideneamino]imidazole-4-carboxamide isomerase (EC 5.3.1.16). Genes: Lalb_Chr06g0172381 (A0A6A4QFQ3), Lalb_Chr06g0172241 (A0A6A4QFX0)
  1-(5-phospho-beta-D-ribosyl)-5-[(5-phospho-beta-D-ribosylamino)methylideneamino]imidazole-4-carboxamide = 5-[(5-phospho-1-deoxy-D-ribulos-1-ylimino)methylamino]-1-(5-phospho-beta-D-ribosyl)imidazole-4-carboxamide [RHEA:15469]
Step 5 of 9: imidazole glycerol-phosphate synthase (EC 4.3.2.10); glutaminase (EC 3.5.1.2). Genes: Lalb_Chr10g0107081 (A0A6A5NZR5)
  5-[(5-phospho-1-deoxy-D-ribulos-1-ylimino)methylamino]-1-(5-phospho-beta-D-ribosyl)imidazole-4-carboxamide + L-glutamine = D-erythro-1-(imidazol-4-yl)glycerol 3-phosphate + 5-amino-1-(5-phospho-beta-D-ribosyl)imidazole-4-carboxamide + L-glutamate + H(+) [RHEA:24793]
  L-glutamine + H2O = L-glutamate + NH4(+) [RHEA:15889]
Step 6 of 9: imidazoleglycerol-phosphate dehydratase (EC 4.2.1.19). Genes: Lalb_Chr17g0338611 (A0A6A4P1W8), Lalb_Chr10g0096121 (A0A6A4PUJ4)
  D-erythro-1-(imidazol-4-yl)glycerol 3-phosphate = 3-(imidazol-4-yl)-2-oxopropyl phosphate + H2O [RHEA:11040]
Step 8 of 9: histidinol-phosphatase (EC 3.1.3.15). Genes: Lalb_Chr08g0246691 (A0A6A4Q6U7)
  L-histidinol phosphate + H2O = L-histidinol + phosphate [RHEA:14465]
Step 9 of 9: histidinol dehydrogenase (EC 1.1.1.23). Genes: Lalb_Chr20g0120131 (A0A6A4NLC3)
  L-histidinol + 2 NAD(+) + H2O = L-histidine + 2 NADH + 3 H(+) [RHEA:20641]

Pathway: L-histidine biosynthesis (amino-acid biosynthesis) in Lupinus albus.
